Upstream protein: Avp
Organism: Mus musculus (translated from human by orthology)
Modification: phosphorylation
Evidence: text mining, prediction, high-throughput screens or automatic expansion of pathway diagrams; not curated as such by hand; the effect may be indirect
Protein name: Vasopressin-neurophysin 2-copeptin

Proteins and sites reported downstream:
Aqp2: Ser256 [REACH, Sparser; PMID 18431594, 19144687, 19570884, 24598363, 27892464, 34177810, 9950956]; Ser261 [Sparser; PMID 22778181]; Ser264 [Sparser; PMID 18287043, 30901874]; Ser269 [Sparser; PMID 29650969, 34177810]
Bad: Ser136 [REACH, Sparser; PMID 19519660]
Hk2: Thr473 [REACH; PMID 31920129]
Hspb1: Ser15 [REACH, RLIMS-P, Sparser; PMID 15258903]; Ser90 [REACH, Sparser; PMID 15258903]
Prkd1: Ser916 [Sparser; PMID 18692497]
Raf1: Ser259 [Sparser; PMID 18667481]
Slc12a1: Ser126 [REACH, Sparser; PMID 20713729, 23123217]
Yap1: Ser112 [Sparser; PMID 28230103]